Acetyl-CoA biosynthesis in Actinoplanes friuliensis DSM 7358

Class: Metabolic intermediate biosynthesis. Proteins placed by automatic annotation (unreviewed entries).

Sub-pathway: acetyl-CoA from acetate
Step 1 of 2: acetate kinase (EC 2.7.2.1). Genes: ackA (AFR_38000, U5W9N4)
  acetate + ATP = acetyl phosphate + ADP [RHEA:11352]
Step 2 of 2: phosphate acetyltransferase (EC 2.3.1.8). Genes: AFR_37995 (U5W9G3)
  acetyl-CoA + phosphate = acetyl phosphate + CoA [RHEA:19521]
